Biosynthesis of unsaturated fatty acids - Paraburkholderia edwinii
KEGG pathway pew01040
Organism: Paraburkholderia edwinii (Prokaryotes > Bacteria > Betaproteobacteria > Paraburkholderia)
Projected from a reference pathway through KEGG orthologs, so not all of it need apply to this organism.
Class: Metabolism > Lipid metabolism

[Reactions]
  Palmitoyl-CoA => Hexadecanoic acid. Palmitoyl-CoA + H2O <=> CoA + Hexadecanoic acid (R01274, EC 3.1.2.2, 3.1.2.-). Catalysed by acyl-CoA thioesterase I: KZJ38_10465; acyl-CoA thioesterase: KZJ38_20735.
  Stearoyl-CoA => Oleoyl-CoA. Stearoyl-CoA + 2 Ferrocytochrome b5 + Oxygen + 2 H+ <=> Oleoyl-CoA + 2 Ferricytochrome b5 + 2 H2O (R02222, EC 1.14.19.1). Catalysed by stearoyl-CoA desaturase (Delta-9 desaturase): KZJ38_19570.
  Palmitoyl-CoA => Palmitoleoyl-CoA. Palmitoyl-CoA + 2 Ferrocytochrome b5 + Oxygen + 2 H+ <=> Palmitoleoyl-CoA + 2 Ferricytochrome b5 + 2 H2O (R12173, EC 1.14.19.1). Catalysed by stearoyl-CoA desaturase (Delta-9 desaturase): KZJ38_19570.
